Cationic antimicrobial peptide (CAMP) resistance - Sphingomonas panacis
KEGG pathway span01503
Organism: Sphingomonas panacis (Prokaryotes > Bacteria > Alphaproteobacteria > Sphingomonas)
Genes are placed on KEGG's reference pathway by orthology. The organism may not use every step.
Class: Human Diseases > Drug resistance: antimicrobial

## Interactions and regulation (reference wiring, genes placed by orthology)
* Key: -> activation, -| inhibition, => induced expression, =| repressed expression, --- binding, -+- dissociation, ..> indirect effect, -/- lost interaction, ... state change.
* AWL63_03180 [acrA] group (AWL63_03180 [acrA], AWL63_05570 [acrA], AWL63_06560 [acrA], AWL63_12545 [acrA], AWL63_15440 [acrA]) --- AWL63_03175 [acrB]/AWL63_12540 [acrB]
* the complex of AWL63_03180 [acrA] group + AWL63_03175 [acrB]/AWL63_12540 [acrB] --- AWL63_21240 [tolC]

## Genes
* AWL63_11225: N-acetylmuramoyl-L-alanine amidase [K01448; EC 3.5.1.28]
* AWL63_03180: efflux transporter periplasmic adaptor subunit [K03585]
* AWL63_05570: efflux transporter periplasmic adaptor subunit [K03585]
* AWL63_06560: efflux transporter periplasmic adaptor subunit [K03585]
* AWL63_12545: efflux transporter periplasmic adaptor subunit [K03585]
* AWL63_15440: efflux transporter periplasmic adaptor subunit [K03585]
* AWL63_12980: peptidylprolyl isomerase [K03767; EC 5.2.1.8]
* AWL63_13390: peptidylprolyl isomerase [K03767; EC 5.2.1.8]
* AWL63_09545: protease [K04771; EC 3.4.21.107]
* AWL63_21240: hypothetical protein [K12340]
* AWL63_03175: multidrug transporter [K18138]
* AWL63_12540: multidrug transporter [K18138]
